Pathway: Mismatch repair - Paenarthrobacter aurescens
KEGG pathway aau03430
Organism: Paenarthrobacter aurescens (Prokaryotes > Bacteria > Actinomycetota > Paenarthrobacter)
Genes are placed on KEGG's reference pathway by orthology. The organism may not use every step.
Class: Genetic Information Processing > Replication and repair

DNA mismatch repair (MMR) is a highly conserved biological pathway that plays a key role in maintaining genomic stability. MMR corrects DNA mismatches generated during DNA replication, thereby preventing mutations from becoming permanent in dividing cells. MMR also suppresses homologous recombination and was recently shown to play a role in DNA damage signaling. Defects in MMR are associated with genome-wide instability, predisposition to certain types of cancer including HNPCC, resistance to certain chemotherapeutic agents, and abnormalities in meiosis and sterility in mammalian systems. The Escherichia coli MMR pathway has been extensively studied and is well characterized. In E. coli, the mismatch-activated MutS-MutL-ATP complex licenses MutH to incise the nearest unmethylated GATC sequence. UvrD and an exonuclease generate a gap. This gap is filled by pol III and DNA ligase. The GATC sites are then methylated by Dam. Several human MMR proteins have been identified based on their homology to E. coli MMR proteins. These include human homologs of MutS and MutL. Although E. coli MutS and MutL proteins are homodimers, human MutS and MutL homologs are heterodimers. The role of hemimethylated dGATC sites as a signal for strand discrimination is not conserved from E. coli to human. Human MMR is presumed to be nick-directed in vivo, and is thought to discriminate daughter and template strands using a strand-specific nick.

[Genes]
pcrA (AAur_1041): ATP-dependent DNA helicase PcrA [K03657; EC 5.6.2.4]
AAur_2736: putative ATP-dependent DNA helicase (UvrD/REP) [K03657; EC 5.6.2.4]
AAur_2739: UvrD/REP helicase [K03657; EC 5.6.2.4]
xseA (AAur_2810): exodeoxyribonuclease VII, large subunit [K03601; EC 3.1.11.6]
xseB (AAur_2812): exodeoxyribonuclease VII, small subunit [K03602; EC 3.1.11.6]
ssb (AAur_4164): single-strand binding protein [K03111]
AAur_2400: putative single-strand binding protein (SSB) (Helix-destabilizing protein) [K03111]
ssb (AAur_pTC20073): single-strand binding protein [K03111]
dnaE (AAur_1721): DNA polymerase III, alpha subunit [K02337; EC 2.7.7.7]
dnaN (AAur_0002): DNA polymerase III, beta subunit [K02338; EC 2.7.7.7]
dnaX (AAur_0666): DNA polymerase III, subunits gamma and tau [K02343; EC 2.7.7.7]
holA (AAur_2242): DNA polymerase III, delta subunit [K02340; EC 2.7.7.7]
AAur_0887: putative DNA polymerase III, delta' subunit [K02341; EC 2.7.7.7]
AAur_2742: putative DNA polymerase III epsilon subunit [K02342; EC 2.7.7.7]
AAur_2564: putative DNA polymerase III epsilon subunit [K02342; EC 2.7.7.7]
ligA (AAur_1434): DNA ligase, NAD-dependent [K01972; EC 6.5.1.2]
